# Pantothenate and CoA biosynthesis - Pomacea canaliculata (golden apple snail)
KEGG pathway pcan00770
Organism: Pomacea canaliculata (golden apple snail) (Eukaryotes > Animals > other Protostomes > Mollusks)
Derived from the reference map by orthology, which does not show that the pathway is active here.
Class: Metabolism > Metabolism of cofactors and vitamins

[Coenzyme A biosynthesis, pantothenate => CoA (module M00120, complete in this genome)]
(1) Pantothenate => D-4'-Phosphopantothenate. ATP + Pantothenate <=> ADP + D-4'-Phosphopantothenate (R03018, EC 2.7.1.33). Catalysed by type II pantothenate kinase: 112565320.
(2) D-4'-Phosphopantothenate => (R)-4'-Phosphopantothenoyl-L-cysteine. ATP + D-4'-Phosphopantothenate + L-Cysteine <=> AMP + Diphosphate + (R)-4'-Phosphopantothenoyl-L-cysteine (R04230, EC 6.3.2.51). Catalysed by phosphopantothenate---cysteine ligase (ATP): 112557722.
(3) (R)-4'-Phosphopantothenoyl-L-cysteine => Pantetheine 4'-phosphate. (R)-4'-Phosphopantothenoyl-L-cysteine <=> Pantetheine 4'-phosphate + CO2 (R03269, EC 4.1.1.36). Catalysed by phosphopantothenoylcysteine decarboxylase: 112553724.
(4) Pantetheine 4'-phosphate <=> Dephospho-CoA. ATP + Pantetheine 4'-phosphate <=> Diphosphate + Dephospho-CoA (R03035, EC 2.7.7.3). Catalysed by phosphopantetheine adenylyltransferase / dephospho-CoA kinase: 112565370.
(5) Dephospho-CoA => CoA. ATP + Dephospho-CoA <=> ADP + CoA (R00130, EC 2.7.1.24). Catalysed by phosphopantetheine adenylyltransferase / dephospho-CoA kinase: 112565370.

[Pyrimidine degradation, uracil => beta-alanine, thymine => 3-aminoisobutanoate (module M00046, complete in this genome)]
(1) Uracil <=> 5,6-Dihydrouracil. 5,6-Dihydrouracil + NADP+ <=> Uracil + NADPH + H+ (R00978, EC 1.3.1.2). Catalysed by dihydropyrimidine dehydrogenase (NADP+): 112573163.
(2) 5,6-Dihydrouracil => 3-Ureidopropionate. 5,6-Dihydrouracil + H2O <=> 3-Ureidopropionate (R02269, EC 3.5.2.2). Catalysed by dihydropyrimidinase: 112559110, 112559420.
(3) 3-Ureidopropionate => beta-Alanine. 3-Ureidopropionate + H2O <=> beta-Alanine + CO2 + Ammonia (R00905, EC 3.5.1.6). Catalysed by beta-ureidopropionase: 112561022.
(4) New starting compound: Thymine => (R)-5,6-Dihydrothymine. (R)-5,6-Dihydrothymine + NADP+ <=> Thymine + NADPH + H+ (R01415, EC 1.3.1.2). Catalysed by dihydropyrimidine dehydrogenase (NADP+): 112573163.
(5) (R)-5,6-Dihydrothymine => (R)-3-Ureidoisobutyrate. (R)-5,6-Dihydrothymine + H2O <=> (R)-3-Ureidoisobutyrate (R03055, EC 3.5.2.2). Catalysed by dihydropyrimidinase: 112559110, 112559420.
(6) (R)-3-Ureidoisobutyrate => (R)-3-Amino-2-methylpropanoate. (R)-3-Ureidoisobutyrate + H2O <=> (R)-3-Amino-2-methylpropanoate + CO2 + Ammonia (R04666, EC 3.5.1.6). Catalysed by beta-ureidopropionase: 112561022.

[Further reactions]
L-Valine <=> 3-Methyl-2-oxobutanoic acid. L-Valine + 2-Oxoglutarate <=> 3-Methyl-2-oxobutanoic acid + L-Glutamate (R01214, EC 2.6.1.42). Catalysed by branched-chain amino acid aminotransferase: 112558917, 112559241.
L-Aspartate => beta-Alanine. L-Aspartate <=> beta-Alanine + CO2 (R00489, EC 4.1.1.11). Catalysed by sulfinoalanine decarboxylase / aspartate 1-decarboxylase: 112556462, 112558080.
Spermine => 3-Aminopropanal. Spermine + Oxygen + H2O <=> Spermidine + 3-Aminopropanal + Hydrogen peroxide (R09076, EC 1.5.3.17). Catalysed by polyamine oxidase: 112562815.
3-Aminopropanal => beta-Alanine. 3-Aminopropanal + NAD+ + H2O <=> beta-Alanine + NADH + H+ (R00904, EC 1.2.1.3). Catalysed by aldehyde dehydrogenase (NAD+): 112566866, 112554276.
CoA + Apo-[acyl-carrier protein] => Acyl-carrier protein + Adenosine 3',5'-bisphosphate. CoA + Apo-[acyl-carrier protein] <=> Adenosine 3',5'-bisphosphate + Acyl-carrier protein (R01625, EC 2.7.8.-). Catalysed by 4'-phosphopantetheinyl transferase: 112558622.
Pantetheine => Pantetheine 4'-phosphate. ATP + Pantetheine <=> ADP + Pantetheine 4'-phosphate (R02971, EC 2.7.1.33). Catalysed by type II pantothenate kinase: 112565320.
Pantetheine => Pantothenate. Pantetheine + H2O <=> Pantothenate + Cysteamine (R02973, EC 3.5.1.92). Catalysed by pantetheine hydrolase: 112557879, 112570933.
N-((R)-Pantothenoyl)-L-cysteine => (R)-4'-Phosphopantothenoyl-L-cysteine. ATP + N-((R)-Pantothenoyl)-L-cysteine <=> ADP + (R)-4'-Phosphopantothenoyl-L-cysteine (R04391, EC 2.7.1.33). Catalysed by type II pantothenate kinase: 112565320.

[Modules complete in this genome]
Pyrimidine degradation, uracil => beta-alanine, thymine => 3-aminoisobutanoate (M00046)
Coenzyme A biosynthesis, pantothenate => CoA (M00120)
